Pathway: Ubiquitin mediated proteolysis - Ochotona princeps (American pika)
KEGG pathway opi04120
Organism: Ochotona princeps (American pika) (Eukaryotes > Animals > Mammals > Lagomorpha)
Derived from the reference map by orthology, which does not show that the pathway is active here.
Class: Genetic Information Processing > Folding, sorting and degradation

Genes:
UBE2R2 (101520733): ubiquitin-conjugating enzyme E2 R2 isoform X1 [K02207; EC 2.3.2.23]
CDC34 (101527928): ubiquitin-conjugating enzyme E2 R1 [K02207; EC 2.3.2.23]
101519104: ubiquitin-40S ribosomal protein S27a-like [K02977]
RPS27A (101526637): ubiquitin-40S ribosomal protein S27a [K02977]
101535232: ubiquitin-like [K02977]
SKP1 (101526971): S-phase kinase-associated protein 1 [K03094]
TRAF6 (101518298): TNF receptor-associated factor 6 [K03175; EC 2.3.2.27]
UBA1 (101528880): ubiquitin-like modifier-activating enzyme 1 [K03178; EC 6.2.1.45]
CUL1 (101529995): cullin-1 [K03347]
ANAPC1 (101516201): anaphase-promoting complex subunit 1 [K03348]
ANAPC2 (101525775): anaphase-promoting complex subunit 2 [K03349]
CDC27 (101536457): cell division cycle protein 27 homolog [K03350]
ANAPC4 (101529838): anaphase-promoting complex subunit 4 [K03351]
ANAPC5 (101535569): anaphase-promoting complex subunit 5 isoform X1 [K03352]
CDC16 (101522267): cell division cycle protein 16 homolog [K03353]
ANAPC7 (101534166): anaphase-promoting complex subunit 7 isoform X1 [K03354]
CDC23 (101536424): cell division cycle protein 23 homolog [K03355]
101518983: anaphase-promoting complex subunit 10-like [K03357]
ANAPC10 (101522311): anaphase-promoting complex subunit 10 [K03357]
105942564: anaphase-promoting complex subunit 10-like [K03357]
ANAPC11 (101516528): anaphase-promoting complex subunit 11 [K03358]
CDC26 (101524904): anaphase-promoting complex subunit CDC26 [K03359]
FBXW11 (101532378): F-box/WD repeat-containing protein 11 isoform X1 [K03362]
BTRC (101534601): F-box/WD repeat-containing protein 1A [K03362]
CDC20 (101531026): cell division cycle protein 20 homolog [K03363]
FZR1 (101519394): fizzy-related protein homolog isoform X2 [K03364]
RBX1 (101519048): E3 ubiquitin-protein ligase RBX1 isoform X1 [K03868; EC 2.3.2.32]
CUL3 (101527020): cullin 3 [K03869]
CUL2 (101535291): cullin-2 isoform X1 [K03870]
VHL (101531326): von Hippel-Lindau disease tumor suppressor [K03871]
101527968: elongin-C-like isoform X2 [K03872]
ELOC (101533992): elongin-C [K03872]
101523065: elongin-B [K03873]
ELOB (101530702): elongin-B [K03873]
SKP2 (101531086): S-phase kinase-associated protein 2 isoform X1 [K03875]
MAP3K1 (101528866): mitogen-activated protein kinase kinase kinase 1 [K04416; EC 2.7.11.25]
SIAH1 (101516347): E3 ubiquitin-protein ligase SIAH1 [K04506; EC 2.3.2.27]
101521096: ubiquitin-conjugating enzyme E2 L3-like [K04552; EC 2.3.2.23]
UBE2L3 (101535789): ubiquitin-conjugating enzyme E2 L3 isoform X1 [K04552; EC 2.3.2.23]
UBE2L6 (101536580): ubiquitin/ISG15-conjugating enzyme E2 L6 [K04553; EC 2.3.2.23]
UBE2J2 (101521530): ubiquitin-conjugating enzyme E2 J2 isoform X1 [K04554; EC 2.3.2.23]
UBE2G2 (101519069): ubiquitin-conjugating enzyme E2 G2 [K04555; EC 2.3.2.23]
PRKN (101518416): LOW QUALITY PROTEIN: E3 ubiquitin-protein ligase parkin [K04556; EC 2.3.2.31]
UBE2K (101520235): ubiquitin-conjugating enzyme E2 K isoform X1 [K04649; EC 2.3.2.23]
SMURF2 (101525773): E3 ubiquitin-protein ligase SMURF2 isoform X1 [K04678; EC 2.3.2.26]
101529259: E3 ubiquitin-protein ligase SMURF1 [K04678; EC 2.3.2.26]
101535668: E3 ubiquitin-protein ligase SMURF1-like [K04678; EC 2.3.2.26]
SOCS1 (101529126): suppressor of cytokine signaling 1 [K04694]
SOCS3 (101522074): suppressor of cytokine signaling 3 [K04696]
PIAS1 (101531550): E3 SUMO-protein ligase PIAS1 [K04706; EC 2.3.2.-]
CBL (101522794): E3 ubiquitin-protein ligase CBL [K04707; EC 2.3.2.27]
XIAP (101530290): E3 ubiquitin-protein ligase XIAP [K04725; EC 2.3.2.27]
WWP2 (101532927): NEDD4-like E3 ubiquitin-protein ligase WWP2 [K05630; EC 2.3.2.26]
ITCH (101525667): E3 ubiquitin-protein ligase Itchy homolog [K05632; EC 2.3.2.26]
WWP1 (101521435): NEDD4-like E3 ubiquitin-protein ligase WWP1 [K05633; EC 2.3.2.26]
MDM2 (101519018): LOW QUALITY PROTEIN: E3 ubiquitin-protein ligase Mdm2 [K06643; EC 2.3.2.27]
101533416: LOW QUALITY PROTEIN: E3 ubiquitin-protein ligase Mdm2-like [K06643; EC 2.3.2.27]
UBE2C (101530285): ubiquitin-conjugating enzyme E2 C isoform X1 [K06688; EC 2.3.2.23]
101517840: ubiquitin-conjugating enzyme E2 D2-like isoform X1 [K06689; EC 2.3.2.23]
UBE2D2 (101520659): ubiquitin-conjugating enzyme E2 D2 isoform X2 [K06689; EC 2.3.2.23]
UBE2D1 (101527706): ubiquitin-conjugating enzyme E2 D1 isoform X1 [K06689; EC 2.3.2.23]
UBE2D3 (101529978): ubiquitin-conjugating enzyme E2 D3 isoform X1 [K06689; EC 2.3.2.23]
101534503: ubiquitin-conjugating enzyme E2 D2-like [K06689; EC 2.3.2.23]
RHOBTB2 (101520925): Rho-related BTB domain-containing protein 1/2 [K07868]
RHOBTB1 (101530601): Rho-related BTB domain-containing protein 1/2 [K07868]
STUB1 (101534420): E3 ubiquitin-protein ligase CHIP [K09561; EC 2.3.2.27]
PML (101532169): protein PML [K10054; EC 2.3.2.-]
FBXO2 (101528592): F-box protein 2 [K10099]
DDB2 (101527969): DNA damage-binding protein 2 [K10140]
COP1 (101531619): E3 ubiquitin-protein ligase COP1 [K10143; EC 2.3.2.27]
RCHY1 (101533776): RING finger and CHY zinc finger domain-containing protein 1 [K10144; EC 2.3.2.27]
FBXW7 (101530540): F-box/WD repeat-containing protein 7 [K10260]
FBXW8 (101526034): F-box and WD-40 domain protein 8 [K10264]
FBXO4 (101516580): F-box protein 4 [K10291]
KLHL13 (101519528): kelch-like protein 9/13 [K10447]
KLHL9 (101528129): kelch-like protein 9/13 [K10447]
KEAP1 (101521346): kelch-like ECH-associated protein 1 [K10456]
ERCC8 (101528139): DNA excision repair protein ERCC-8 [K10570]
DET1 (101516855): de-etiolated-1 [K10571]
UBE2A (101522879): ubiquitin-conjugating enzyme E2 A isoform X1 [K10573; EC 2.3.2.23]
UBE2B (101527468): ubiquitin-conjugating enzyme E2 B isoform X1 [K10574; EC 2.3.2.23]
101536141: ubiquitin-conjugating enzyme E2 B-like [K10574; EC 2.3.2.23]
UBE2G1 (105942283): ubiquitin-conjugating enzyme E2 G1 [K10575; EC 2.3.2.23]
UBE2H (101531991): ubiquitin-conjugating enzyme E2 H isoform X1 [K10576; EC 2.3.2.23]
101534573: ubiquitin-conjugating enzyme E2 I [K10577]
UBE2I (101535646): SUMO-conjugating enzyme UBC9 [K10577]
UBE2J1 (101535344): ubiquitin-conjugating enzyme E2 J1 isoform X1 [K10578; EC 2.3.2.23]
UBE2M (101526361): NEDD8-conjugating enzyme Ubc12 [K10579; EC 2.3.2.34]
UBE2N (101517310): ubiquitin-conjugating enzyme E2 N [K10580; EC 2.3.2.23]
UBE2O (101521824): (E3-independent) E2 ubiquitin-conjugating enzyme [K10581; EC 2.3.2.24]
UBE2Q2 (101525300): ubiquitin-conjugating enzyme E2 Q2 [K10582; EC 2.3.2.23]
UBE2Q1 (101527725): ubiquitin-conjugating enzyme E2 Q1 [K10582; EC 2.3.2.23]
UBE2QL1 (101529646): ubiquitin-conjugating enzyme E2Q-like protein 1 [K10582; EC 2.3.2.23]
UBE2S (101530321): ubiquitin-conjugating enzyme E2 S [K10583; EC 2.3.2.23]
UBE2U (101534876): ubiquitin-conjugating enzyme E2 U isoform X1 [K10584; EC 2.3.2.23]
UBE2Z (101525688): ubiquitin-conjugating enzyme E2 Z [K10585; EC 2.3.2.23]
BIRC6 (101526959): baculoviral IAP repeat-containing protein 6 isoform X3 [K10586; EC 2.3.2.23]
UBE3A (101516868): ubiquitin-protein ligase E3A isoform X1 [K10587; EC 2.3.2.26]
UBE3B (101530304): ubiquitin-protein ligase E3B [K10588; EC 2.3.2.26]
UBE3C (101536708): ubiquitin-protein ligase E3C [K10589; EC 2.3.2.26]
TRIP12 (101521911): E3 ubiquitin-protein ligase TRIP12 isoform X6 [K10590; EC 2.3.2.26]
NEDD4 (101529654): E3 ubiquitin-protein ligase NEDD4 [K10591; EC 2.3.2.26]
HUWE1 (101529413): E3 ubiquitin-protein ligase HUWE1 [K10592; EC 2.3.2.26]
UBR5 (101525171): E3 ubiquitin-protein ligase UBR5 isoform X1 [K10593; EC 2.3.2.26]
HERC1 (101524525): probable E3 ubiquitin-protein ligase HERC1 [K10594; EC 2.3.2.26]
HERC2 (101518021): E3 ubiquitin-protein ligase HERC2 [K10595; EC 2.3.2.26]
UBE4A (101530108): ubiquitin conjugation factor E4 A [K10596; EC 2.3.2.27]
UBE4B (101532807): ubiquitin conjugation factor E4 B [K10597; EC 2.3.2.27]
PPIL2 (101535557): RING-type E3 ubiquitin-protein ligase PPIL2 [K10598; EC 5.2.1.8]
PRPF19 (101529286): pre-mRNA-processing factor 19 isoform X1 [K10599; EC 2.3.2.27]
UBOX5 (101529121): U-box domain-containing protein 5 [K10600; EC 2.3.2.27]
SYVN1 (101533373): E3 ubiquitin-protein ligase synoviolin isoform X1 [K10601; EC 2.3.2.27]
NHLRC1 (101516854): E3 ubiquitin-protein ligase NHLRC1 [K10602; EC 2.3.2.27]
AIRE (101534334): autoimmune regulator [K10603]
MGRN1 (101520342): E3 ubiquitin-protein ligase MGRN1 isoform X1 [K10604; EC 2.3.2.27]
BRCA1 (101523476): breast cancer type 1 susceptibility protein [K10605; EC 2.3.2.27]
FANCL (101529667): E3 ubiquitin-protein ligase FANCL [K10606; EC 2.3.2.27]
TRIM32 (101530145): E3 ubiquitin-protein ligase TRIM32 [K10607; EC 2.3.2.27]
TRIM37 (101531455): E3 ubiquitin-protein ligase TRIM37 isoform X2 [K10608; EC 2.3.2.27]
CUL4A (101527101): cullin-4A isoform X1 [K10609]
CUL4B (101527811): cullin-4B isoform X1 [K10609]
DDB1 (101518442): DNA damage-binding protein 1 [K10610]
RNF7 (101526300): RING-box protein 2 [K10611]
CUL5 (101532132): cullin 5 [K10612]
CUL7 (101519446): cullin-7 isoform X3 [K10613]
HERC3 (101527486): probable E3 ubiquitin-protein ligase HERC3 isoform X1 [K10614; EC 2.3.2.26]
HERC4 (101534788): probable E3 ubiquitin-protein ligase HERC4 isoform X1 [K10615; EC 2.3.2.26]
SAE1 (101520382): SUMO-activating enzyme subunit 1 [K10684; EC 6.2.1.45]
UBA2 (101528740): LOW QUALITY PROTEIN: SUMO-activating enzyme subunit 2 [K10685; EC 6.2.1.45]
UBA3 (101516338): NEDD8-activating enzyme E1 catalytic subunit isoform X1 [K10686; EC 6.2.1.64]
UBE2F (101527345): NEDD8-conjugating enzyme UBE2F isoform X1 [K10687; EC 2.3.2.34]
UBE2W (101516997): ubiquitin-conjugating enzyme E2 W isoform X1 [K10688; EC 2.3.2.23, 2.3.2.25]
UBA7 (101528777): ubiquitin-like modifier-activating enzyme 7 [K10698; EC 6.2.1.45]
UBA6 (101522065): ubiquitin-like modifier-activating enzyme 6 [K10699; EC 6.2.1.45]
ANAPC13 (101529376): anaphase-promoting complex subunit 13 [K12456]
NEDD4L (101520558): E3 ubiquitin-protein ligase NEDD4-like isoform X1 [K13305; EC 2.3.2.26]
BIRC2 (101526404): baculoviral IAP repeat-containing protein 2 [K16060]
BIRC3 (101529445): baculoviral IAP repeat-containing protein 3 [K16060]
PIAS2 (101531316): E3 SUMO-protein ligase PIAS2 [K16063; EC 2.3.2.-]
PIAS3 (101517385): E3 SUMO-protein ligase PIAS3 [K16064; EC 2.3.2.-]
PIAS4 (101529728): E3 SUMO-protein ligase PIAS4 isoform X1 [K16065; EC 2.3.2.27]
101516615: ubiquitin-conjugating enzyme E2 E3-like [K20217; EC 2.3.2.23]
UBE2E3 (101517111): ubiquitin-conjugating enzyme E2 E3 [K20217; EC 2.3.2.23]
UBE2E1 (101520587): ubiquitin-conjugating enzyme E2 E1 isoform X1 [K20217; EC 2.3.2.23]
UBE2E2 (101520998): ubiquitin-conjugating enzyme E2 E2 [K20217; EC 2.3.2.23]
CBLB (101527411): E3 ubiquitin-protein ligase CBL-B isoform X1 [K22517; EC 2.3.2.27]
CBLC (101523088): E3 ubiquitin-protein ligase CBL-C [K22518; EC 2.3.2.27]
ANAPC15 (101521330): anaphase-promoting complex subunit 15 isoform X1 [K25228]
101521938: anaphase-promoting complex subunit 15-like [K25228]
ANAPC16 (101521701): anaphase-promoting complex subunit 16 [K25229]
